Organism: Davidia involucrata
Source: MapMan bin assignment (PLAZA 5.0)

Genes assigned to this bin (2):
- Dinv41102
- Dinv25840

MapMan bin: External stimuli response > gravity > sensing and signalling > regulatory protein factor (RLD)
Identifier: 26.3.1.3
Parent bin: External stimuli response > gravity > sensing and signalling
